Organism: Solanum pennellii
Source: PlantRegMap (part 2 of 2)
Method: promoter scan with the factor's binding motif, no further support

Genes with the motif in their promoter, continued:
Sopen10g034480, Sopen11g003800, Sopen05g017440, Sopen09g025630, Sopen08g001590, Sopen09g027410, Sopen06g017150, Sopen02g005320, Sopen06g006360, Sopen01g019930, Sopen02g028120, Sopen06g011600, Sopen05g020220, Sopen04g015200, Sopen10g010500, Sopen03g006700, Sopen06g013890, Sopen02g014800, Sopen07g033340, Sopen01g004590, Sopen04g005020, Sopen04g028710, Sopen06g018190, Sopen12g019880, Sopen10g023550,
Sopen02g036610, Sopen05g030200, Sopen10g009430, Sopen08g016110, Sopen06g015060, Sopen10g008800, Sopen05g018290, Sopen05g002970, Sopen01g001130, Sopen06g032610, Sopen12g001510, Sopen07g029720, Sopen05g033060, Sopen12g003710, Sopen05g025530, Sopen09g020470, Sopen07g002580, Sopen02g008690, Sopen07g004550, Sopen10g019340, Sopen08g031500, Sopen00g009430, Sopen09g013090, Sopen12g034150, Sopen05g024130,
Sopen01g040540, Sopen10g027730, Sopen02g016960, Sopen06g009260, Sopen02g026720, Sopen02g008310, Sopen04g012700, Sopen10g022880, Sopen10g030000, Sopen03g021930, Sopen01g036210, Sopen01g022660, Sopen06g005230, Sopen01g022300, Sopen01g042020, Sopen12g027220, Sopen03g008980, Sopen11g019090, Sopen05g007790, Sopen01g041050, Sopen00g006530, Sopen08g012920, Sopen10g013340, Sopen10g031730, Sopen07g005270,
Sopen04g023960, Sopen07g015060, Sopen03g025470, Sopen09g025850, Sopen04g019950, Sopen00g006660, Sopen05g034600, Sopen01g044910, Sopen05g027070, Sopen04g030260, Sopen02g007680, Sopen02g037370, Sopen04g018320, Sopen12g013330, Sopen01g006220, Sopen08g028640, Sopen02g003010, Sopen02g003680, Sopen09g002270, Sopen06g004890, Sopen09g012040, Sopen03g016520, Sopen11g006990, Sopen08g014810, Sopen02g022620,
Sopen01g037680, Sopen01g053250, Sopen11g013060, Sopen12g022080, Sopen02g014620, Sopen09g034730, Sopen07g003180, Sopen06g011770, Sopen08g005110, Sopen06g030840, Sopen10g010820, Sopen10g021170, Sopen03g001780, Sopen00g013600, Sopen11g003920, Sopen10g029940, Sopen11g023630, Sopen02g037740, Sopen12g022580, Sopen07g003300, Sopen09g015690, Sopen02g002010, Sopen09g017250, Sopen03g037720, Sopen11g022790,
Sopen09g036270, Sopen11g030520, Sopen03g026810, Sopen12g032020, Sopen04g006330, Sopen01g044860, Sopen12g007190, Sopen05g032610, Sopen04g004470, Sopen04g007850, Sopen11g013620, Sopen06g002950, Sopen03g030240, Sopen03g006270, Sopen11g017970, Sopen01g037280, Sopen10g033220, Sopen09g013430, Sopen08g031240, Sopen09g010300, Sopen05g001730, Sopen12g025070, Sopen12g011720, Sopen07g031720, Sopen07g008230,
Sopen04g030420, Sopen09g008410, Sopen11g018660, Sopen06g007800, Sopen10g019320, Sopen04g028360, Sopen01g014010, Sopen10g028910, Sopen10g001220, Sopen02g001160, Sopen09g022830, Sopen03g040510, Sopen09g008890, Sopen08g020080, Sopen06g023460, Sopen11g030900, Sopen09g012010, Sopen11g027270, Sopen01g036390, Sopen08g022110, Sopen05g028890, Sopen01g048350, Sopen05g031990, Sopen00g007250, Sopen02g027550,
Sopen01g020470, Sopen10g016850, Sopen10g010650, Sopen08g003120, Sopen12g018840, Sopen10g025920, Sopen08g027610, Sopen08g009790, Sopen09g002130, Sopen05g026750, Sopen07g019820, Sopen07g019790, Sopen01g017440, Sopen12g033990, Sopen05g002860, Sopen04g007240, Sopen12g033260, Sopen03g017700, Sopen05g001200, Sopen01g054400, Sopen01g038540, Sopen07g002180, Sopen01g003800, Sopen07g023190, Sopen06g004650,
Sopen03g039910, Sopen08g003920, Sopen04g002570, Sopen00g002300, Sopen01g013280, Sopen10g016970, Sopen03g003940, Sopen01g028760, Sopen01g029160, Sopen12g001320, Sopen05g034410, Sopen03g040780, Sopen03g011240, Sopen10g033240, Sopen08g030890, Sopen10g031490, Sopen07g021050, Sopen11g020820, Sopen02g024500, Sopen03g008400, Sopen11g005090, Sopen09g009200, Sopen04g002430, Sopen04g027670, Sopen02g005960,
Sopen04g029320, Sopen12g014500, Sopen11g013530, Sopen04g035630, Sopen06g029570, Sopen03g028110, Sopen03g009920, Sopen08g009690, Sopen11g014600, Sopen10g002770, Sopen04g005810, Sopen09g036000, Sopen06g018940, Sopen05g030600, Sopen04g023020, Sopen02g002920, Sopen01g002400, Sopen04g019880, Sopen11g018770, Sopen04g008600, Sopen10g035380, Sopen04g025430, Sopen04g027960, Sopen01g010440, Sopen07g008740,
Sopen01g051260, Sopen05g004920, Sopen10g015520, Sopen06g032840, Sopen11g014170, Sopen11g021030, Sopen06g035700, Sopen11g006210, Sopen03g011030, Sopen01g051750, Sopen03g013990, Sopen09g023150, Sopen04g017940, Sopen03g018820, Sopen02g033720, Sopen01g028120, Sopen06g021390, Sopen07g027670, Sopen07g016790, Sopen04g030870, Sopen10g010520, Sopen08g006980, Sopen04g014120, Sopen05g012300, Sopen07g013310,
Sopen01g020950, Sopen09g032490, Sopen05g018180, Sopen02g035130, Sopen05g023310, Sopen10g002760, Sopen01g040150, Sopen09g034970, Sopen01g030540, Sopen03g012370, Sopen02g003760, Sopen04g031540, Sopen04g033450, Sopen08g012980, Sopen01g002900, Sopen03g018460, Sopen09g011250, Sopen01g053260, Sopen05g016770, Sopen09g011440, Sopen04g023630, Sopen01g039070, Sopen01g004060, Sopen04g036430, Sopen06g014330,
Sopen00g008590, Sopen12g024010, Sopen10g032640, Sopen09g008820, Sopen10g035800, Sopen12g022260, Sopen10g029960, Sopen00g012500, Sopen10g014780, Sopen01g021470, Sopen10g016740, Sopen04g013370, Sopen10g012290, Sopen05g029830, Sopen05g009930, Sopen12g032070, Sopen06g024550, Sopen07g031330, Sopen07g009530, Sopen09g036380, Sopen01g050650, Sopen01g001820, Sopen03g008520, Sopen11g019340, Sopen08g025060,
Sopen12g029640, Sopen04g003770, Sopen00g006490, Sopen05g016220, Sopen08g010750, Sopen06g014100, Sopen07g023610, Sopen04g016870, Sopen09g034940, Sopen07g019880, Sopen04g009810, Sopen02g028630, Sopen01g006190, Sopen07g034740, Sopen00g001420, Sopen11g011390, Sopen01g034390, Sopen03g014140, Sopen10g027300, Sopen11g015280, Sopen01g014400, Sopen09g019870, Sopen04g024460, Sopen03g015180, Sopen02g012470,
Sopen09g022560, Sopen01g036060, Sopen07g019840, Sopen01g015400, Sopen10g001660, Sopen10g008840, Sopen08g003790, Sopen08g005380, Sopen08g029600, Sopen06g003470, Sopen02g004030, Sopen12g024810, Sopen05g016500, Sopen05g034420, Sopen05g029470, Sopen00g005750, Sopen04g030020, Sopen01g035190, Sopen09g022950, Sopen05g027400, Sopen01g024580, Sopen04g016560, Sopen07g034260, Sopen09g001760, Sopen07g027660,
Sopen00g007120, Sopen05g024440, Sopen03g027510, Sopen01g003640, Sopen01g026300, Sopen05g004590, Sopen07g032030, Sopen05g034290, Sopen06g031350, Sopen00g002150, Sopen07g028180, Sopen00g002450, Sopen07g032000, Sopen04g025170, Sopen06g009560, Sopen04g019750, Sopen02g037440, Sopen07g032810, Sopen02g017860, Sopen09g020860, Sopen02g032970, Sopen05g004280, Sopen03g006200, Sopen09g029750, Sopen06g019990,
Sopen10g030590, Sopen11g028880, Sopen08g003040, Sopen05g021680, Sopen10g034080, Sopen02g026770, Sopen03g041280, Sopen01g030760, Sopen02g036030, Sopen09g013550, Sopen00g011570, Sopen02g003630, Sopen12g020880, Sopen03g027070, Sopen06g007590, Sopen02g030870, Sopen05g019980, Sopen12g009330, Sopen06g027130, Sopen10g019470, Sopen01g015860, Sopen00g002330, Sopen07g015410, Sopen12g034510, Sopen07g006820,
Sopen01g012760, Sopen03g017160, Sopen12g005860, Sopen11g013740, Sopen02g035520, Sopen02g026900, Sopen00g008910, Sopen06g033610, Sopen02g001070, Sopen07g011960, Sopen02g036460, Sopen04g026130, Sopen05g025200, Sopen11g021200, Sopen01g033690, Sopen11g013160, Sopen11g028440, Sopen01g014700, Sopen01g019110, Sopen09g025670, Sopen08g015440, Sopen03g036120, Sopen11g028930, Sopen01g012690, Sopen01g030890,
Sopen12g031160, Sopen10g018600, Sopen01g003380, Sopen10g016930, Sopen01g045630, Sopen07g033040, Sopen10g032710, Sopen09g016820, Sopen12g021030, Sopen01g030830, Sopen06g020900, Sopen09g031100, Sopen11g027580, Sopen02g024870, Sopen12g014420, Sopen09g014970, Sopen01g024000, Sopen12g029610, Sopen12g001760, Sopen02g012050, Sopen12g031380, Sopen09g018850, Sopen01g030640, Sopen01g004380, Sopen10g035190,
Sopen06g026300, Sopen03g028100, Sopen12g028230, Sopen02g037700, Sopen11g013250, Sopen00g013720, Sopen09g011580, Sopen03g039840, Sopen03g035890, Sopen04g005640, Sopen07g024970, Sopen10g021690, Sopen05g005640, Sopen01g003310, Sopen04g011880, Sopen07g010890, Sopen03g008040, Sopen08g006810, Sopen02g035010, Sopen08g012060, Sopen01g034000, Sopen01g009370, Sopen01g008640, Sopen02g022030, Sopen04g033690,
Sopen06g012190, Sopen05g015100, Sopen03g038780, Sopen11g001110, Sopen00g011910, Sopen12g032530, Sopen08g031310, Sopen08g019530, Sopen10g022420, Sopen08g025890, Sopen10g015530, Sopen11g017400, Sopen01g041610, Sopen04g026210, Sopen01g007210, Sopen10g034020, Sopen10g010580, Sopen12g033320, Sopen02g029320, Sopen03g023770, Sopen10g025450, Sopen02g009240, Sopen12g007020, Sopen09g028540, Sopen02g026600,
Sopen05g021970, Sopen07g033390, Sopen04g008580, Sopen08g026650, Sopen03g027930, Sopen09g020480, Sopen04g024450, Sopen12g034140, Sopen10g016830, Sopen04g014980, Sopen02g005970, Sopen05g027500, Sopen03g041680, Sopen03g009130, Sopen02g028460, Sopen00g003550, Sopen08g010330, Sopen09g005400, Sopen03g034330, Sopen09g012660, Sopen08g001460, Sopen03g035570, Sopen05g005700, Sopen12g022350, Sopen08g029990,
Sopen09g011410, Sopen07g021650, Sopen02g005280, Sopen09g008460, Sopen11g001100, Sopen01g042440, Sopen01g046720, Sopen01g026270, Sopen07g016770, Sopen04g031850, Sopen01g016300, Sopen01g003430, Sopen06g013260, Sopen10g032470, Sopen11g008490, Sopen11g015470, Sopen09g033290, Sopen02g027200, Sopen04g009390, Sopen10g010940, Sopen07g014540, Sopen11g030000, Sopen05g002500, Sopen05g033280, Sopen06g012960,
Sopen08g028730, Sopen07g007080, Sopen12g001240, Sopen07g008270, Sopen04g002850, Sopen09g021590, Sopen08g012760, Sopen03g041580, Sopen00g006410, Sopen11g006430, Sopen09g018350, Sopen12g020740, Sopen04g017790, Sopen03g013200, Sopen10g001720, Sopen10g020130, Sopen08g028270, Sopen04g027130, Sopen02g037630, Sopen00g002040, Sopen04g013610, Sopen11g009190, Sopen00g007920, Sopen03g032730, Sopen10g007430,
Sopen06g035690, Sopen09g001650, Sopen11g015720, Sopen06g033390, Sopen10g010260, Sopen08g008790, Sopen03g029830, Sopen07g033490, Sopen10g004000, Sopen01g030370, Sopen12g002700, Sopen08g014330, Sopen03g006940, Sopen00g014240, Sopen12g024540, Sopen11g004610, Sopen04g020040, Sopen06g027310, Sopen01g033490, Sopen09g025200, Sopen06g010670, Sopen08g007930, Sopen02g020510, Sopen03g036890, Sopen10g001470,
Sopen01g047410, Sopen10g005310, Sopen09g036260, Sopen03g032440, Sopen02g018650, Sopen01g024290, Sopen04g015910, Sopen02g030540, Sopen04g032630, Sopen11g002620, Sopen01g008300, Sopen08g019550, Sopen00g009480, Sopen09g018170, Sopen01g018890, Sopen10g024360, Sopen09g018950, Sopen08g001760, Sopen12g021050, Sopen06g032600, Sopen12g011370, Sopen10g007180, Sopen00g004960, Sopen08g024580, Sopen05g033230,
Sopen10g024670, Sopen01g020730, Sopen01g007470, Sopen05g023560, Sopen02g033150, Sopen07g006100, Sopen04g008830, Sopen02g029030, Sopen02g017730, Sopen05g007260, Sopen11g018460, Sopen10g003950, Sopen05g021440, Sopen01g029980, Sopen00g007480, Sopen07g025090, Sopen06g033010, Sopen11g004780, Sopen03g029090, Sopen04g004300, Sopen07g024590, Sopen03g007520, Sopen04g026490, Sopen02g023840, Sopen06g028590,
Sopen11g001580, Sopen08g024080, Sopen00g013400, Sopen05g034510, Sopen11g010320, Sopen02g030210, Sopen12g023830, Sopen10g033980, Sopen01g003670, Sopen03g032080, Sopen07g007780, Sopen01g051020, Sopen09g025230, Sopen06g015030, Sopen01g037730, Sopen05g024750, Sopen01g050030, Sopen07g031660, Sopen00g008650, Sopen07g010690, Sopen11g018480, Sopen07g033130, Sopen09g018380, Sopen02g030650, Sopen04g022140,
Sopen06g017580, Sopen12g023940, Sopen01g005070, Sopen09g025480, Sopen00g010670, Sopen05g023630, Sopen01g029270, Sopen03g009860, Sopen05g010600, Sopen08g002640, Sopen07g027000, Sopen01g016100, Sopen00g002280, Sopen02g026840, Sopen03g018960, Sopen10g027480, Sopen11g015760, Sopen04g010460, Sopen07g020030, Sopen02g016980, Sopen09g034840, Sopen01g011830, Sopen05g030240, Sopen02g039140, Sopen10g026650,
Sopen10g012590, Sopen08g021370, Sopen11g026450, Sopen09g002770, Sopen12g005930, Sopen04g003740, Sopen10g005930, Sopen11g010980, Sopen02g016930, Sopen01g053240, Sopen08g021200, Sopen08g006430, Sopen12g031990, Sopen00g011060, Sopen10g025350, Sopen05g031540, Sopen01g036570, Sopen02g028560, Sopen05g006990, Sopen00g008860, Sopen05g023270, Sopen12g002300, Sopen01g044770, Sopen01g022860, Sopen05g017780,
Sopen00g010590, Sopen02g024880, Sopen01g032860, Sopen05g010450, Sopen01g002390, Sopen12g026600, Sopen12g031870, Sopen01g036970, Sopen00g005650, Sopen01g032690, Sopen06g034230, Sopen04g028720, Sopen08g028340, Sopen03g034020, Sopen02g028590, Sopen07g023700, Sopen06g008660, Sopen01g053880, Sopen09g006570, Sopen07g032720, Sopen08g027700, Sopen07g032750, Sopen01g002260, Sopen04g027830, Sopen07g032430,
Sopen05g031350, Sopen03g038830, Sopen01g011500, Sopen09g005500, Sopen10g025260, Sopen03g010640, Sopen01g009140, Sopen10g005180, Sopen11g006710, Sopen12g026560, Sopen07g018530, Sopen00g002490, Sopen05g007290, Sopen09g019400, Sopen11g028920, Sopen03g020320, Sopen07g021400, Sopen04g024610, Sopen04g008200, Sopen02g007690, Sopen00g004620, Sopen01g012540, Sopen00g008430, Sopen05g005660, Sopen04g002720,
Sopen04g008430, Sopen01g050840, Sopen00g002080, Sopen08g025240, Sopen04g010400, Sopen02g027530, Sopen09g034560, Sopen12g024250, Sopen09g002280, Sopen02g010640, Sopen10g025540, Sopen02g009590, Sopen01g001960, Sopen12g022790, Sopen03g040800, Sopen05g006920, Sopen07g014290, Sopen09g035900, Sopen07g005760, Sopen06g020380, Sopen12g013840, Sopen01g049920, Sopen08g002550, Sopen07g020870, Sopen09g014090,
Sopen08g026180, Sopen07g024920, Sopen10g008710, Sopen05g015400, Sopen06g035130, Sopen04g035740, Sopen11g019140, Sopen12g011260, Sopen08g019660, Sopen10g009380, Sopen11g015140, Sopen04g032010, Sopen12g008420, Sopen05g006820, Sopen09g005120, Sopen01g052920, Sopen03g008470, Sopen00g001490, Sopen07g023630, Sopen05g033200, Sopen03g023420, Sopen09g003610, Sopen09g008810, Sopen07g016500, Sopen00g008310,
Sopen07g031590, Sopen08g029650, Sopen05g017420, Sopen01g042690, Sopen00g011360, Sopen01g027180, Sopen00g004080, Sopen09g017300, Sopen07g032940, Sopen06g002630, Sopen09g024880, Sopen01g022720, Sopen01g046890, Sopen04g025700, Sopen04g031210, Sopen06g028020, Sopen10g030140, Sopen03g005280, Sopen03g027590, Sopen02g002760, Sopen10g006880, Sopen03g013540, Sopen01g008890, Sopen03g021260, Sopen03g015780,
Sopen06g035870, Sopen01g037320, Sopen03g014620, Sopen05g020280, Sopen02g010190, Sopen04g002950, Sopen02g034940, Sopen09g014230, Sopen09g030410, Sopen11g010580, Sopen05g019770, Sopen04g035050, Sopen03g015860, Sopen03g030050, Sopen10g020170, Sopen04g026820, Sopen12g024520, Sopen03g011860, Sopen03g017710, Sopen06g023150, Sopen03g017730, Sopen11g027710, Sopen05g025560, Sopen04g003970, Sopen01g048330,
Sopen01g028530, Sopen08g028350, Sopen01g019410, Sopen11g026000, Sopen01g005410, Sopen03g006170, Sopen01g028150, Sopen11g007460, Sopen06g024100, Sopen02g037570, Sopen02g027630, Sopen04g015510, Sopen01g043880, Sopen04g007520, Sopen02g030930, Sopen04g022580, Sopen11g004720, Sopen07g026460, Sopen02g013610, Sopen02g025170, Sopen02g025620, Sopen05g021920, Sopen01g024400, Sopen02g030230, Sopen10g001890,
Sopen04g031970, Sopen09g018060, Sopen10g033800, Sopen10g012070, Sopen08g022890, Sopen03g039360, Sopen04g013020, Sopen02g003620, Sopen06g008210, Sopen08g007910, Sopen12g014370, Sopen12g005690, Sopen05g017930, Sopen03g018890, Sopen07g002730, Sopen03g002700, Sopen12g024630, Sopen01g022010, Sopen08g028690, Sopen08g025280, Sopen11g028280, Sopen03g003240, Sopen10g021710, Sopen00g004270, Sopen11g027590,
Sopen10g014210, Sopen06g002790, Sopen10g034470, Sopen11g029050, Sopen09g020820, Sopen06g021200, Sopen06g007660, Sopen09g024650, Sopen09g032240, Sopen11g023130, Sopen12g024730, Sopen09g004440, Sopen10g013970, Sopen01g048360, Sopen07g011860, Sopen03g006580, Sopen10g015360, Sopen09g019540, Sopen05g012080, Sopen01g045160, Sopen02g007480, Sopen09g023900, Sopen10g025380, Sopen01g032190, Sopen04g017560,
Sopen06g008700, Sopen08g028780, Sopen09g022620, Sopen03g004560, Sopen05g016920, Sopen09g006530, Sopen06g015210, Sopen04g009500, Sopen09g026890, Sopen01g052350, Sopen04g026470, Sopen03g041250, Sopen09g003060, Sopen01g004660, Sopen05g033240, Sopen05g034280, Sopen09g007920, Sopen04g034800, Sopen12g027660, Sopen06g026670, Sopen07g004790, Sopen06g007020, Sopen03g039630, Sopen01g039970, Sopen04g009130,
Sopen11g003440, Sopen07g002420, Sopen07g020230, Sopen06g026210, Sopen04g015790, Sopen09g007520, Sopen07g007680, Sopen01g022090, Sopen01g024320, Sopen03g010430, Sopen04g014710, Sopen00g001690, Sopen02g028580, Sopen03g039030, Sopen09g015710, Sopen04g023740, Sopen02g030840, Sopen08g010040, Sopen07g032020, Sopen01g028330, Sopen05g027180, Sopen07g033880, Sopen06g034510, Sopen01g040440, Sopen07g011590,
Sopen04g022280, Sopen05g009340, Sopen03g037370, Sopen07g027530, Sopen01g036030, Sopen00g001810, Sopen03g011900, Sopen06g014670, Sopen07g023920, Sopen11g008120, Sopen01g032140, Sopen07g024330, Sopen12g034350, Sopen04g032080, Sopen02g016440, Sopen11g015830, Sopen06g028230, Sopen11g015870, Sopen09g014540, Sopen00g005110, Sopen07g032380, Sopen01g047200, Sopen10g007570, Sopen09g014160, Sopen09g014220,
Sopen11g001300, Sopen03g003270, Sopen01g042400, Sopen06g020160, Sopen03g012190, Sopen00g010960, Sopen11g003850, Sopen08g003710, Sopen12g021600, Sopen01g033960, Sopen02g004480, Sopen09g027550, Sopen06g012770, Sopen03g034890, Sopen07g007460, Sopen02g003090, Sopen07g004810, Sopen08g006520, Sopen03g019600, Sopen11g023410, Sopen01g042450, Sopen05g005120, Sopen07g018390, Sopen06g017700, Sopen08g031250,
Sopen08g012510, Sopen12g031850, Sopen04g022020, Sopen06g020020, Sopen01g034120, Sopen04g029780, Sopen04g028550, Sopen12g031820, Sopen11g005580, Sopen04g017870, Sopen03g017120, Sopen10g006130, Sopen07g001210, Sopen08g002110, Sopen04g010020, Sopen06g033260, Sopen09g013620, Sopen04g028090, Sopen10g025310, Sopen09g012990, Sopen11g017410, Sopen00g011160, Sopen05g021410, Sopen06g010750, Sopen07g006440,
Sopen12g016360, Sopen07g004890, Sopen03g003230, Sopen10g007930, Sopen11g030410, Sopen12g021820, Sopen03g032090, Sopen05g005050, Sopen07g018250, Sopen09g023230, Sopen12g031590, Sopen06g028730, Sopen09g013220, Sopen03g013170, Sopen04g005960, Sopen12g013460, Sopen06g017420, Sopen12g021710, Sopen11g010750, Sopen04g030070, Sopen04g010340, Sopen01g009060, Sopen12g025410, Sopen08g030590, Sopen01g046990,
Sopen10g004910, Sopen07g006910, Sopen01g033760, Sopen11g011470, Sopen01g037890, Sopen11g008910, Sopen02g026030, Sopen04g010580, Sopen06g028480, Sopen12g024800, Sopen01g007290, Sopen11g011670, Sopen01g009540, Sopen04g001280, Sopen11g023980, Sopen01g049650, Sopen01g051270, Sopen08g001230, Sopen07g034220, Sopen00g007570, Sopen09g016910, Sopen05g009850, Sopen03g004820, Sopen12g003240, Sopen06g029040,
Sopen06g008290, Sopen12g012740, Sopen09g023590, Sopen01g010250, Sopen05g022800, Sopen03g005590, Sopen12g010820, Sopen10g011120, Sopen02g020180, Sopen08g012420, Sopen03g034900, Sopen06g014340, Sopen07g023550, Sopen05g023020, Sopen10g009300, Sopen11g010210, Sopen03g026370, Sopen08g018460, Sopen09g002100, Sopen01g002010, Sopen02g008340, Sopen06g002430, Sopen01g049330, Sopen04g027420, Sopen04g006530,
Sopen01g049820, Sopen10g024610, Sopen00g002400, Sopen04g008660, Sopen12g016820, Sopen02g030660, Sopen04g035440, Sopen12g002430, Sopen07g012960, Sopen05g025370, Sopen02g014560, Sopen04g003890, Sopen09g026230, Sopen09g002080, Sopen06g035890, Sopen06g010120, Sopen02g020190, Sopen01g053440, Sopen01g007440, Sopen02g014390, Sopen11g004560, Sopen06g028630, Sopen02g018250, Sopen02g031300, Sopen08g026310,
Sopen01g035930, Sopen12g012360, Sopen02g023330, Sopen02g007130, Sopen04g025410, Sopen11g008140, Sopen05g002360, Sopen12g027600, Sopen01g032410, Sopen01g015420, Sopen02g017390, Sopen01g020830, Sopen10g029620, Sopen08g011550, Sopen08g006820, Sopen07g008880, Sopen09g015580, Sopen06g009820, Sopen05g031810, Sopen09g020270, Sopen01g053680, Sopen09g028100, Sopen01g012320, Sopen12g013940, Sopen09g009360,
Sopen10g002240, Sopen11g027170, Sopen01g006650, Sopen01g036020, Sopen09g001590, Sopen01g011840, Sopen11g028810

Regulon: Sopen04g034520 targets
